1032071.3 (emmamglass/PATHGENN): genome-scale metabolic model of Arcobacter thermotolerans D2610
File 1032071.3.sbml in the GitHub repository emmamglass/PATHGENN.

The model has 1015 reactions, 1080 metabolites and 817 genes. Metabolites by compartment: cytosol 1042, extracellular 38.
The model file names no subsystems; reactions are grouped by the subsystem or pathway that their identifiers have in BiGG, VMH, KEGG or MetaCyc, so a group may be only a fragment of its pathway.

Subsystems (reactions, genes):
- Reactions with no subsystem: 132, 159
- Purine metabolism: 73, 108
- Fatty acid biosynthesis: 42, 20
- Pyrimidine metabolism: 41, 60
- Exchange and demand reactions: 39, 0
- Transport: 34, 0
- Amino sugar and nucleotide sugar metabolism: 29, 29
- Cysteine and methionine metabolism: 25, 20
- Porphyrin and chlorophyll metabolism: 24, 28
- Glycolysis / Gluconeogenesis: 24, 27
- Aminoacyl-tRNA biosynthesis: 21, 26
- Arginine and proline metabolism: 20, 18
- Lipopolysaccharide biosynthesis: 19, 22
- Folate biosynthesis: 19, 15
- Glycine, serine and threonine metabolism: 19, 21
- Ubiquinone and other terpenoid-quinone biosynthesis: 19, 21
- Metabolism of xenobiotics by cytochrome P450: 19, 1
- Phenylalanine, tyrosine and tryptophan biosynthesis: 18, 20
- Alanine, aspartate and glutamate metabolism: 16, 23
- Valine, leucine and isoleucine biosynthesis: 16, 11
- Glycerophospholipid metabolism: 15, 8
- Lysine biosynthesis: 13, 16
- Pantothenate and CoA biosynthesis: 13, 12
- Vitamin B6 metabolism: 12, 9
- Terpenoid backbone biosynthesis: 12, 11
- Nicotinate and nicotinamide metabolism: 11, 14
- Histidine metabolism: 11, 13
- Valine, leucine and isoleucine degradation: 11, 4
- Citrate cycle (TCA cycle): 10, 13
- Selenocompound metabolism: 10, 35
- Starch and sucrose metabolism: 10, 10
- Thiamine metabolism: 10, 13
- Propanoate metabolism: 9, 9
- Riboflavin metabolism: 9, 9
- Nitrogen metabolism: 9, 19
- Glyoxylate and dicarboxylate metabolism: 9, 15
- Pentose phosphate pathway: 9, 12
- Glutathione metabolism: 8, 8
- Phenylalanine metabolism: 8, 8
- Sulfur metabolism: 8, 16
- Peptidoglycan biosynthesis: 7, 12
- Methane metabolism: 7, 9
- One carbon pool by folate: 7, 7
- Pyruvate metabolism: 6, 8
- Biotin metabolism: 6, 6
- Streptomycin biosynthesis: 6, 7
- Inositol phosphate metabolism: 6, 4
- Glucosinolate biosynthesis: 6, 1
- Fructose and mannose metabolism: 5, 6
- Chlorocyclohexane and chlorobenzene degradation: 5, 1
- Nitrotoluene degradation: 4, 5
- D-Glutamine and D-glutamate metabolism: 4, 4
- Steroid biosynthesis: 4, 1
- Lipoic acid metabolism: 4, 2
- Arachidonic acid metabolism: 3, 3
- Ether lipid metabolism: 3, 2
- Tryptophan metabolism: 3, 4
- D-Alanine metabolism: 3, 6
- Aminobenzoate degradation: 3, 3
- beta-Alanine metabolism: 3, 4
- Benzoate degradation: 3, 3
- Glycerolipid metabolism: 3, 5
- alpha-Linolenic acid metabolism: 2, 1
- Drug metabolism - other enzymes: 2, 4
- Taurine and hypotaurine metabolism: 2, 3
- Biosynthesis of ansamycins: 2, 2
- Tyrosine metabolism: 2, 2
- Styrene degradation: 2, 2
- Carbon fixation in photosynthetic organisms: 2, 2
- Xylene degradation: 2, 2
- Carotenoid biosynthesis: 2, 2
- Fluorobenzoate degradation: 2, 1
- Toluene degradation: 2, 1
- molybdenum cofactor biosynthesis: 2, 7
- dTDP-3-acetamido-alpha-D-fucose biosynthesis: 2, 2
- Galactose metabolism: 2, 2
- Phenylpropanoid biosynthesis: 2, 1
- Linoleic acid metabolism: 1, 1
- Penicillin and cephalosporin biosynthesis: 1, 1
- N-Glycan biosynthesis: 1, 1
- beta-alanine biosynthesis II: 1, 1
- pyruvate fermentation to acetate and lactate I: 1, 3
- Kdo transfer to lipid IVA III (Chlamydia): 1, 4
- cyanate degradation: 1, 2
- S-methyl-5'-thioadenosine degradation III: 1, 1
- Chloroalkane and chloroalkene degradation: 1, 3
- superpathway of (Kdo)2-lipid A biosynthesis: 1, 1
- Zeatin biosynthesis: 1, 1
- Biosynthesis of unsaturated fatty acids: 1, 5
- Butirosin and neomycin biosynthesis: 1, 1
- superpathway of seleno-compound metabolism: 1, 1
- Pentose and glucuronate interconversions: 1, 1
- superpathway of cytosolic glycolysis (plants), pyruvate dehydrogenase and TCA cycle: 1, 1
- Biosynthesis of type II polyketide products: 1, 1
- base-degraded thiamine salvage: 1, 1
- Biosynthesis of siderophore group nonribosomal peptides: 1, 1
- Glycosphingolipid biosynthesis - ganglio series: 1, 1
- Drug metabolism - cytochrome P450: 1, 1
- Carbon fixation pathways in prokaryotes: 1, 1
- aldoxime degradation: 1, 0
- indolmycin biosynthesis: 1, 0
- lovastatin biosynthesis: 1, 0
- L-lysine biosynthesis I: 1, 0
- adenosylcobalamin biosynthesis I (anaerobic): 1, 0
- iron reduction and absorption: 1, 0

Biomass reaction Biomass Reaction: 0.4 Protein biosynthesis + 0.15 RNA transcription + 0.05 DNA replication + 0.05 Lipid + 0.2 Cofactor Pool + 20 H2O + 20 ATP => Biomass + 20 ADP + 20 Phosphate